MapMan bin: Cell cycle organisation > mitosis and meiosis > meiotic recombination > meiotic crossover > class I interference-sensitive crossover pathway > transverse filament protein of synaptonemal complex (ZYP1/ZIP1)
Species: Setaria italica
Database: MapMan bin assignment (PLAZA 5.0)
Identifier: 13.3.5.5.1.3
Parent bin: Cell cycle organisation > mitosis and meiosis > meiotic recombination > meiotic crossover > class I interference-sensitive crossover pathway

Genes assigned to this bin (1):
- Seita.7G119700
